Naphthalene degradation in Tatumella ptyseos ATCC 33301
Subsystem of AGORA2 Tatumella ptyseos ATCC 33301, a genome-scale metabolic model of Tatumella ptyseos ATCC 33301, version 2.01. It holds 3 reactions and 2 genes.

1. salicylate,NADH:oxygen oxidoreductase, EC 1.14.13.1
   4-Hydroxymethylsalicylate + 2 proton + Nicotinamide adenine dinucleotide - reduced + O2 -> 4-Hydroxymethylcatechol + Carbon dioxide + Water + Nicotinamide adenine dinucleotide  (cytosol)
   Genes: g.206562.CDS.1049 or g.206562.CDS.1106

2. salicylate,NADH:oxygen oxidoreductase, EC 1.14.13.1
   2 proton + m-Cresotic acid + Nicotinamide adenine dinucleotide - reduced + O2 -> 4-Methylcatechol + Carbon dioxide + Water + Nicotinamide adenine dinucleotide  (cytosol)
   Genes: g.206562.CDS.1049 or g.206562.CDS.1106

3. salicylate,NADH:oxygen oxidoreductase, EC 1.14.13.1
   3-Methylsalicylate + 2 proton + Nicotinamide adenine dinucleotide - reduced + O2 -> 3-Methylcatechol + Carbon dioxide + Water + Nicotinamide adenine dinucleotide  (cytosol)
   Genes: g.206562.CDS.1106 or g.206562.CDS.1049